Organism: Musa acuminata
Source: MapMan bin assignment (PLAZA 5.0)

Genes assigned to this bin (1):
- Ma01_g09980

MapMan bin: DNA damage response > nucleotide excision repair (NER) > multi-functional TFIIh complex > core module > subunit TFB5
Identifier: 14.6.3.2.7
Parent bin: DNA damage response > nucleotide excision repair (NER) > multi-functional TFIIh complex > core module
